A KEGG organism pathway
Organism: Polaribacter litorisediminis (Prokaryotes > Bacteria > Bacteroidota > Polaribacter)
The steps and any description are KEGG's general ones. This genome's genes are matched to them by orthology.

## Genes
- eno (K8354_01415): phosphopyruvate hydratase [K01689; EC 4.2.1.11]
- K8354_12695: polyribonucleotide nucleotidyltransferase [K00962; EC 2.7.7.8]
- K8354_08235: DEAD/DEAH box helicase [K11927; EC 5.6.2.7]
- K8354_13560: DEAD/DEAH box helicase [K11927; EC 5.6.2.7]
- K8354_16525: DEAD/DEAH box helicase [K11927; EC 5.6.2.7]
- rnr (K8354_15595): ribonuclease R [K12573; EC 3.1.13.1]
- K8354_05455: DEAD/DEAH box helicase [K05592; EC 5.6.2.7]
- K8354_04720: RecQ family ATP-dependent DNA helicase [K03654; EC 5.6.2.4]
- K8354_08580: ATP-dependent DNA helicase [K03654; EC 5.6.2.4]
- recQ (K8354_12075): DNA helicase RecQ [K03654; EC 5.6.2.4]
- K8354_17300: UvrD-helicase domain-containing protein [K03654; EC 5.6.2.4]
- rho (K8354_02740): transcription termination factor Rho [K03628]
- rny (K8354_08645): ribonuclease Y [K18682; EC 3.1.-.-]
- pfkA (K8354_05690): 6-phosphofructokinase [K00850; EC 2.7.1.11]
- dnaK (K8354_01615): molecular chaperone DnaK [K04043]
- groL (K8354_11585): chaperonin GroEL [K04077; EC 5.6.1.7]
- ppk2 (K8354_04810): polyphosphate kinase 2 [K22468; EC 2.7.4.34]
- ppk2 (K8354_04815): polyphosphate kinase 2 [K22468; EC 2.7.4.34]
- ppk2 (K8354_16510): polyphosphate kinase 2 [K22468; EC 2.7.4.34]

This pathway is RNA degradation - Polaribacter litorisediminis.
KEGG pathway plit03018
Class: Genetic Information Processing > Folding, sorting and degradation
